D-alanine biosynthesis in Ahrensia marina

Class: Amino-acid biosynthesis. Proteins placed by automatic annotation (unreviewed entries).

Sub-pathway: D-alanine from L-alanine
Step 1 of 1: alanine racemase (EC 5.1.1.1). Genes: SU32_08235 (A0A0N0VM13)
  L-alanine = D-alanine [RHEA:20249]
